Organism: Brockia lithotrophica. Proteins placed by automatic annotation (unreviewed entries).

Other members. Genes: efp (C7438_0391, A0A660LAX2)

Pathway: polypeptide chain elongation (protein biosynthesis) in Brockia lithotrophica.
